Cell wall organisation > cutin and suberin > cuticular lipid formation > alkane-forming pathway
Micromonas commoda, MapMan bin assignment (PLAZA 5.0)

Identifier: 21.9.1.7
Parent bin: Cell wall organisation > cutin and suberin > cuticular lipid formation
Child terms with annotated genes: Cell wall organisation > cutin and suberin > cuticular lipid formation > alkane-forming pathway > CER1-CER3 alkane-forming complex (2)

Cell wall organisation > cutin and suberin > cuticular lipid formation > alkane-forming pathway > CER1-CER3 alkane-forming complex (2):
- MCO02G031
- MCO04G170
